Organism: Cannabis sativa subsp. indica

Inferred computationally, by protein orthology, from the curated rice pathway; names of forms and residue numbers follow that pathway's proteins.

Steps, following the curated links (steps without a link are placed after those that make their inputs):

Step 1: phosphomethylpyrimidine kinase
Reaction: hydroxymethylpyrimidine phosphate + ATP → 4-amino-5-hydroxymethyl-2-methylpyrimidine-pyrophosphate + ADP
Compartment: cytosol
Enzyme or catalyst: PK06744.1, phosphomethylpyrimidine kinase activity (EC 2.7.4.7)
Where:
  hydroxymethylpyrimidine phosphate = 4-amino-2-methyl-5-phosphooxymethylpyrimidine
  4-amino-5-hydroxymethyl-2-methylpyrimidine-pyrophosphate = 4-amino-2-methyl-5-diphosphooxymethylpyrimidine
Leads to: step 2

Step 2: thiamine-phosphate diphosphorylase
Reaction: 4-methyl-5-(beta-hydroxyethyl)thiazole phosphate + 4-amino-5-hydroxymethyl-2-methylpyrimidine-pyrophosphate → TMP + PPi
Compartment: cytosol
Enzyme or catalyst: PK06744.1, thiamine-phosphate diphosphorylase activity (EC 2.5.1.3)
Where:
  4-methyl-5-(beta-hydroxyethyl)thiazole phosphate = 4-methyl-5-(2-phosphonooxyethyl)thiazole
  TMP = thiamine(1+) monophosphate

Step 3: 1-deoxy-D-xylulose-5-phosphate synthase
Reaction: D-glyceraldehyde-3-phosphate + PYR → 1-deoxy-D-xylulose 5-phosphate + CO2
Compartment: cytosol
Enzyme or catalyst: PK26473.1, 1-deoxy-D-xylulose-5-phosphate synthase activity (EC 2.2.1.7)
Where:
  D-glyceraldehyde-3-phosphate = glyceraldehyde 3-phosphate
  PYR = pyruvate
Leads on, in another pathway, to: 2-C-methyl-D-erythritol-4-phosphate+NADP+->1-deoxy-D-xylulose 5-phosphate+NADPH

Members (2): PK06744.1, PK26473.1

Pathway: Thiamine biosynthesis
Plant Reactome R-CSK-1119629; GO: thiamine biosynthetic process (GO:0009228)

Parent pathway: Cofactor biosyntheses